Organism: Thalassospira alkalitolerans. Proteins placed by automatic annotation (unreviewed entries).

Sub-pathway: alpha-ribazole from 5,6-dimethylbenzimidazole
Step 1 of 2: nicotinate-nucleotide--dimethylbenzimidazole phosphoribosyltransferase (EC 2.4.2.21). Genes: TALK_14195 (A0A1Y2L9V5), cobT (TALK_02055, A0A1Y2LG53)
  5,6-dimethylbenzimidazole + nicotinate beta-D-ribonucleotide = alpha-ribazole 5'-phosphate + nicotinate + H(+) [RHEA:11196]

Pathway: alpha-ribazole biosynthesis (nucleoside biosynthesis) in Thalassospira alkalitolerans.
